Protein modification > acetylation > NatC N-terminal acetylase complex
Malus domestica, MapMan bin assignment (PLAZA 5.0)

Identifier: 18.2.3
Parent bin: Protein modification > acetylation
Child terms with annotated genes: Protein modification > acetylation > NatC N-terminal acetylase complex > catalytic component NAA30 (2); Protein modification > acetylation > NatC N-terminal acetylase complex > auxiliary component NAA35 (2)

Protein modification > acetylation > NatC N-terminal acetylase complex > catalytic component NAA30 (2):
- MD09G1002300
- MD05G1042000

Protein modification > acetylation > NatC N-terminal acetylase complex > auxiliary component NAA35 (2):
MD02G1022800, MD15G1165500
